Toluene degradation - Pseudoduganella flava
KEGG pathway mfla00623
Organism: Pseudoduganella flava (Prokaryotes > Bacteria > Betaproteobacteria > Pseudoduganella)
Genes are placed on KEGG's reference pathway by orthology. The organism may not use every step.
Class: Metabolism > Xenobiotics biodegradation and metabolism

Reactions:
  4-Cresol => 4-Hydroxybenzaldehyde. 4-Cresol + 4 Oxidized azurin + H2O <=> 4-Hydroxybenzaldehyde + 4 Reduced azurin + 4 H+ (R02675, EC 1.17.9.1). Catalysed by 4-cresol dehydrogenase (hydroxylating) flavoprotein subunit: GO485_01200.
  3-Chloro-2-methyldienelactone => 3-Chloro-2-methylmaleylacetate. 3-Chloro-2-methyldienelactone + H2O <=> 3-Chloro-2-methylmaleylacetate (R09220, EC 3.1.1.45). Catalysed by carboxymethylenebutenolidase: GO485_20510.
  2-Chloro-5-methyl-cis-dienelactone => 2-Chloro-5-methylmaleylacetate. 2-Chloro-5-methyl-cis-dienelactone + H2O <=> 2-Chloro-5-methylmaleylacetate (R09222, EC 3.1.1.45). Catalysed by carboxymethylenebutenolidase: GO485_20510.
  2,4-Dimethylphenol => 4-Hydroxy-3-methylbenzaldehyde. 2,4-Dimethylphenol + 4 Oxidized azurin + H2O <=> 4-Hydroxy-3-methylbenzaldehyde + 4 Reduced azurin + 4 H+ (R11194, EC 1.17.9.1). Catalysed by 4-cresol dehydrogenase (hydroxylating) flavoprotein subunit: GO485_01200.
